Quorum sensing - Halapricum salinum
KEGG pathway hsn02024
Organism: Halapricum salinum (Prokaryotes > Archaea > Methanobacteriota > Halapricum)
Projected from a reference pathway through KEGG orthologs, so not all of it need apply to this organism.
Class: Cellular Processes > Cellular community - prokaryotes

Genes
- trpE (DV733_12265): anthranilate synthase component I [K01657; EC 4.1.3.27]
- pabB (DV733_15905): aminodeoxychorismate synthase, component I [K01657; EC 4.1.3.27]
- DV733_15900: aminodeoxychorismate/anthranilate synthase component II [K01658; EC 4.1.3.27]
- DV733_12270: aminodeoxychorismate/anthranilate synthase component II [K01658; EC 4.1.3.27]
- DV733_16585: ABC transporter substrate-binding protein [K01999]
- DV733_16600: branched-chain amino acid ABC transporter permease [K01997]
- DV733_16605: branched-chain amino acid ABC transporter permease [K01998]
- DV733_16590: ABC transporter ATP-binding protein [K01995]
- DV733_16595: ABC transporter ATP-binding protein [K01996]
- DV733_16320: long-chain fatty acid--CoA ligase [K01897; EC 6.2.1.3]
- DV733_13810: ABC transporter substrate-binding protein [K02035]
- DV733_03735: ABC transporter substrate-binding protein [K02035]
- DV733_03730: ABC transporter permease [K02033]
- DV733_03725: ABC transporter permease [K02034]
- DV733_03720: ABC transporter ATP-binding protein [K02031]
- DV733_16065: serine protease [K14645; EC 3.4.21.-]
- secY (DV733_00030): preprotein translocase subunit SecY [K03076]
- DV733_06410: signal recognition particle-docking protein FtsY [K03110]
- DV733_06435: signal recognition particle protein [K03106; EC 3.6.5.4]
